One subsystem of AGORA2 Paeniclostridium sordellii R26833, a genome-scale metabolic model of Paeniclostridium sordellii R26833, version 2.01: 5 reactions and 3 genes.
Reactions are grouped by the subsystem they have in other AGORA2 strains.

1. Erythrose 4-phosphate dehydrogenase, EC 1.2.1.72
   D-Erythrose 4-phosphate + H2O + NAD+ <=> 4-Phospho-D-erythronate + 2 H+ + NADH  (cytoplasm)
   Genes: Paeniclostridium_sordellii_R26833__.RAST.CDS.2884 or Paeniclostridium_sordellii_R26833__.RAST.CDS.2636
   MetaNetX MNXR1822

2. Pyridoxine biosynthesis glutamine amidotransferase, EC 2.4.2.-
   Glyceraldehyde 3-phosphate + L-glutamine + D-ribulose 5-phosphate(2-) => L-glutamate + 3 H2O + H+ + phosphate + Pyridoxal 5-phosphate  (cytoplasm)
   MetaNetX MNXR79873

3. Pyridoxamine Kinase, EC 2.7.1.35
   ATP + Pyridoxamine => ADP + H+ + Pyridoxamine 5-phosphate  (cytoplasm)
   Genes: Paeniclostridium_sordellii_R26833__.RAST.CDS.2684
   Rhea 25107; KEGG R02493; MetaNetX MNXR103357

4. Pyridoxal Kinase, EC 2.7.1.35
   ATP + Pyridoxal => ADP + H+ + Pyridoxal 5-phosphate  (cytoplasm)
   Genes: Paeniclostridium_sordellii_R26833__.RAST.CDS.2684
   Rhea 10227; KEGG R00174; MetaNetX MNXR103361

5. Pyridoxine Kinase, EC 2.7.1.35
   ATP + Pyridoxine => ADP + H+ + Pyridoxine 5-phosphate  (cytoplasm)
   Genes: Paeniclostridium_sordellii_R26833__.RAST.CDS.2684
   Rhea 25111; KEGG R01909; MetaNetX MNXR103362

Genes: Paeniclostridium_sordellii_R26833__.RAST.CDS.2884, Paeniclostridium_sordellii_R26833__.RAST.CDS.2636, Paeniclostridium_sordellii_R26833__.RAST.CDS.2684

Subsystem: Vitamin B6 metabolism